Transport, periplasmatic in Enterobacter asburiae LF7a (part 3 of 3)
Subsystem of AGORA2 Enterobacter asburiae LF7a, a genome-scale metabolic model of Enterobacter asburiae LF7a, version 2.01. It holds 453 reactions.

reaction | equation | compartment | EC | gene rule | PMID
MANabcpp: mannose transport via ABC transporter, periplasmatic | ATP [cytosol] + H2O [cytosol] + D-Mannose [periplasm] → ADP [cytosol] + H+ [cytosol] + D-Mannose [cytosol] + phosphate [cytosol] | several | - | - | -
MANptspp: D-mannose transport via PEP:Pyr PTS, periplasmatic | D-Mannose [periplasm] + Phosphoenolpyruvate [cytosol] → D-Mannose 6-phosphate [cytosol] + Pyruvate [cytosol] | several | - | - | -
MELIBtex: Melibiose diffusion extracellular to periplasm | Melibiose [extracellular space] ⇌ Melibiose [periplasm] | several | - | - | -
MELIBabcpp: melibiose transport via ABC system (import), periplasmatic | ATP [cytosol] + H2O [cytosol] + Melibiose [periplasm] → ADP [cytosol] + H+ [cytosol] + Melibiose [cytosol] + phosphate [cytosol] | several | - | - | -
MEOHtex: methanol diffusion extracellular to periplasm | methanol [extracellular space] ⇌ methanol [periplasm] | several | - | - | -
MEOHt2pp: Methanol Diffusion, periplasmatic | methanol [periplasm] ⇌ methanol [cytosol] | several | - | - | -
METALAtex: L-methionyl-L-alanine diffusion extracellular to periplasm | L-methionyl-L-alanine [extracellular space] ⇌ L-methionyl-L-alanine [periplasm] | several | - | - | -
METALAabcpp: L-methionyl-L-alanine transport via ABC system, periplasmatic | ATP [cytosol] + H2O [cytosol] + L-methionyl-L-alanine [periplasm] → ADP [cytosol] + H+ [cytosol] + L-methionyl-L-alanine [cytosol] + phosphate [cytosol] | several | - | - | -
METSOX_R_Ltex: L-methionine-R-sulfoxide diffusion extracellular to periplasm | L-methionine-R-sulfoxide [extracellular space] ⇌ L-methionine-R-sulfoxide [periplasm] | several | - | - | -
METSOX2abcpp: L-methionine R-oxide transport via ABC system, periplasmatic | ATP [cytosol] + H2O [cytosol] + L-methionine-R-sulfoxide [periplasm] → ADP [cytosol] + H+ [cytosol] + L-methionine-R-sulfoxide [cytosol] + phosphate [cytosol] | several | - | - | -
METSOX_S_Ltex: L-Methionine Sulfoxide diffusion extracellular to periplasm | L-Methionine Sulfoxide [extracellular space] ⇌ L-Methionine Sulfoxide [periplasm] | several | - | - | -
METSOX1abcpp: L-methionine S-oxide transport via ABC system, periplasmatic | ATP [cytosol] + H2O [cytosol] + L-Methionine Sulfoxide [periplasm] → ADP [cytosol] + H+ [cytosol] + L-Methionine Sulfoxide [cytosol] + phosphate [cytosol] | several | - | - | -
MET_Dtex: D-Methionine diffusion extracellular to periplasm | D-Methionine [extracellular space] ⇌ D-Methionine [periplasm] | several | - | - | -
METDabcpp: D-methionine transport via ABC system, periplasmatic | ATP [cytosol] + H2O [cytosol] + D-Methionine [periplasm] → ADP [cytosol] + H+ [cytosol] + D-Methionine [cytosol] + phosphate [cytosol] | several | - | - | -
MET_Ltex: L-methionine diffusion extracellular to periplasm | L-methionine [extracellular space] ⇌ L-methionine [periplasm] | several | - | - | -
METabcpp: L-methionine transport via ABC system, periplasmatic | ATP [cytosol] + H2O [cytosol] + L-methionine [periplasm] → ADP [cytosol] + H+ [cytosol] + L-methionine [cytosol] + phosphate [cytosol] | several | - | - | -
MG2tex: magnesium diffusion extracellular to periplasm | magnesium [extracellular space] ⇌ magnesium [periplasm] | several | - | - | -
MG2abcpp: magnesium transport via ABC system, periplasmatic | ATP [cytosol] + H2O [cytosol] + magnesium [periplasm] → ADP [cytosol] + H+ [cytosol] + magnesium [cytosol] + phosphate [cytosol] | several | - | - | -
MGt5pp: magnesium transport in/out via permease (no H+), periplasmatic | magnesium [cytosol] ⇌ magnesium [periplasm] | several | - | - | -
MK8tpp: Menaquinone Secretion/ Uptake (Menaquinone 8), periplasmatic | Menaquinone 8 [cytosol] ⇌ Menaquinone 8 [periplasm] | several | - | - | -
MQN8tex: Menaquinone 8 diffusion extracellular to periplasm | Menaquinone 8 [extracellular space] ⇌ Menaquinone 8 [periplasm] | several | - | - | -
MN2tex: Mn2+ diffusion extracellular to periplasm | Mn2+ [extracellular space] ⇌ Mn2+ [periplasm] | several | - | - | -
MNt2pp: manganese transport in via proton symport, periplasmatic | H+ [periplasm] + Mn2+ [periplasm] → H+ [cytosol] + Mn2+ [cytosol] | several | - | - | -
MNLtex: D-Mannitol diffusion extracellular to periplasm | D-Mannitol [extracellular space] ⇌ D-Mannitol [periplasm] | several | - | - | -
MNLptspp: mannitol transport via PEP:Pyr PTS, periplasmatic | D-Mannitol [periplasm] + Phosphoenolpyruvate [cytosol] → D-Mannitol 1-phosphate [cytosol] + Pyruvate [cytosol] | several | - | - | -
MOPStex: 3-(n-Morpholino)Propanesulfonic Acid diffusion extracellular to periplasm | 3-(n-Morpholino)Propanesulfonic Acid [extracellular space] ⇌ 3-(n-Morpholino)Propanesulfonic Acid [periplasm] | several | - | - | -
MOPSabcpp: MOPS transport via ABC system, periplasmatic | ATP [cytosol] + H2O [cytosol] + 3-(n-Morpholino)Propanesulfonic Acid [periplasm] → ADP [cytosol] + H+ [cytosol] + 3-(n-Morpholino)Propanesulfonic Acid [cytosol] + phosphate [cytosol] | several | - | - | -
MSO3tex: methanesulfonate diffusion extracellular to periplasm | methanesulfonate [extracellular space] ⇌ methanesulfonate [periplasm] | several | - | - | -
MSO3abcpp: methanesulfonate transport via ABC system (periplasm), periplasmatic | ATP [cytosol] + H2O [cytosol] + methanesulfonate [periplasm] → ADP [cytosol] + H+ [cytosol] + methanesulfonate [cytosol] + phosphate [cytosol] | several | - | - | -
NA1tex: Sodium diffusion extracellular to periplasm | Sodium [extracellular space] ⇌ Sodium [periplasm] | several | - | - | -
NAt3pp: sodium transport out via proton antiport, periplasmatic | H+ [periplasm] + Sodium [cytosol] → H+ [cytosol] + Sodium [periplasm] | several | - | - | -
NCHLPHNCLtex: Nitrosochloramphenicol diffusion extracellular to periplasm | Nitrosochloramphenicol [extracellular space] ⇌ Nitrosochloramphenicol [periplasm] | several | - | - | -
NH4tbpp: Transport of Ammonium ion, periplasmatic | Ammonium [periplasm] ⇌ Ammonium [cytosol] | several | - | - | -
NH4tex: Ammonium diffusion extracellular to periplasm | Ammonium [extracellular space] ⇌ Ammonium [periplasm] | several | - | - | -
NI2tex: nickel diffusion extracellular to periplasm | nickel [extracellular space] ⇌ nickel [periplasm] | several | - | - | -
NIabcpp: nickel transport via ABC system, periplasmatic | ATP [cytosol] + H2O [cytosol] + nickel [periplasm] → ADP [cytosol] + H+ [cytosol] + nickel [cytosol] + phosphate [cytosol] | several | - | - | -
NMNtex: NMN diffusion extracellular to periplasm | NMN [extracellular space] ⇌ NMN [periplasm] | several | - | - | -
NMNPpp: NMN permease, periplasmatic | NMN [periplasm] → NMN [cytosol] | several | - | - | -
NO2tex: Nitrite diffusion extracellular to periplasm | Nitrite [extracellular space] ⇌ Nitrite [periplasm] | several | - | - | -
NO2t2rpp: nitrite transport in via proton symport, reversible, periplasmatic | H+ [periplasm] + Nitrite [periplasm] ⇌ H+ [cytosol] + Nitrite [cytosol] | several | - | - | -
NO3t7pp: nitrate transport in via nitrite antiport, periplasmatic | Nitrite [cytosol] + Nitrate [periplasm] → Nitrite [periplasm] + Nitrate [cytosol] | several | - | - | -
NO3tex: Nitrate diffusion extracellular to periplasm | Nitrate [extracellular space] ⇌ Nitrate [periplasm] | several | - | - | -
NO3abcpp: nitrate transport via ABC system, periplasmatic | ATP [cytosol] + H2O [cytosol] + Nitrate [periplasm] → ADP [cytosol] + H+ [cytosol] + Nitrate [cytosol] + phosphate [cytosol] | several | 3.6.3.26 | - | -
NO3t2pp: nitrate transport in via proton symport, periplasmatic | H+ [periplasm] + Nitrate [periplasm] → H+ [cytosol] + Nitrate [cytosol] | several | - | - | -
NZPtex: Nitrazepam, Benzalin, Neozepam diffusion extracellular to periplasm | Nitrazepam, Benzalin, Neozepam [extracellular space] ⇌ Nitrazepam, Benzalin, Neozepam [periplasm] | several | - | - | -
O2tex: O2 diffusion extracellular to periplasm | O2 [extracellular space] ⇌ O2 [periplasm] | several | - | - | -
O2tpp: O2 Transport (Diffusion), periplasmatic | O2 [periplasm] ⇌ O2 [cytosol] | several | - | - | -
OCDCAtex: octadecanoate (n-C18:0) diffusion extracellular to periplasm | octadecanoate (n-C18:0) [extracellular space] ⇌ octadecanoate (n-C18:0) [periplasm] | several | - | - | -
OCDCAt2pp: Octadecanoate transport via proton symport, periplasmatic | H+ [periplasm] + octadecanoate (n-C18:0) [periplasm] → H+ [cytosol] + octadecanoate (n-C18:0) [cytosol] | several | - | - | -
OXAtepp: Oxalate secretion by diffusion, periplasmatic | oxalate(2-) [cytosol] → oxalate(2-) [periplasm] | several | - | - | -
OXAtex: oxalate(2-) diffusion extracellular to periplasm | oxalate(2-) [extracellular space] ⇌ oxalate(2-) [periplasm] | several | - | - | -
PBtex: Lead diffusion extracellular to periplasm | Lead [extracellular space] ⇌ Lead [periplasm] | several | - | - | -
PBtpp: Lead (Pb+2) ABC transporter, periplasmatic | ATP [cytosol] + H2O [cytosol] + Lead [cytosol] → ADP [cytosol] + H+ [cytosol] + Lead [periplasm] + phosphate [cytosol] | several | - | - | -
PCRESOLtex: p-Cresol diffusion extracellular to periplasm | p-Cresol [extracellular space] ⇌ p-Cresol [periplasm] | several | - | - | -
PCRESOLt2rpp: p-cresol transport via proton symport, periplasmatic | H+ [periplasm] + p-Cresol [periplasm] ⇌ H+ [cytosol] + p-Cresol [cytosol] | several | - | - | -
PHE_Ltex: L-phenylalanine diffusion extracellular to periplasm | L-phenylalanine [extracellular space] ⇌ L-phenylalanine [periplasm] | several | - | - | -
PHEt2pp: L-phenylalanine transport via proton symport, periplasmatic | H+ [periplasm] + L-phenylalanine [periplasm] → H+ [cytosol] + L-phenylalanine [cytosol] | several | - | - | -
PHEtecpp: Transport of L-Phenylalanine  via Diffusion, periplasmatic | L-phenylalanine [periplasm] ⇌ L-phenylalanine [cytosol] | several | - | - | -
PIMEtex: Pimelate diffusion extracellular to periplasm | Pimelate [extracellular space] ⇌ Pimelate [periplasm] | several | - | - | -
PIMEtrpp: pimelate transport via diffusion, reversible, periplasmatic | Pimelate [periplasm] ⇌ Pimelate [cytosol] | several | - | - | -
PIabcpp: phosphate transport via ABC system, periplasmatic | ATP [cytosol] + H2O [cytosol] + phosphate [periplasm] → ADP [cytosol] + H+ [cytosol] + 2 phosphate [cytosol] | several | - | - | -
PIt6bipp: PIt6b irreversible, periplasmatic | H+ [periplasm] + phosphate [periplasm] → H+ [cytosol] + phosphate [cytosol] | several | - | - | -
PIt7irpp: PIt7ir, periplasmatic | 3 Sodium [periplasm] + phosphate [periplasm] → 3 Sodium [cytosol] + phosphate [cytosol] | several | - | - | -
PItex: hydrogenphosphate diffusion extracellular to periplasm | phosphate [extracellular space] ⇌ phosphate [periplasm] | several | - | - | -
PNTO_Rtex: (R)-Pantothenate diffusion extracellular to periplasm | (R)-Pantothenate [extracellular space] ⇌ (R)-Pantothenate [periplasm] | several | - | - | -
PNTOt4pp: Pantothenate sodium symporter, periplasmatic | Sodium [periplasm] + (R)-Pantothenate [periplasm] → Sodium [cytosol] + (R)-Pantothenate [cytosol] | several | - | - | -
PPAtex: propionate diffusion extracellular to periplasm | Propionate [extracellular space] ⇌ Propionate [periplasm] | several | - | - | -
PPAt2ipp: propionate transport in via proton symport irreversible, periplasmatic | H+ [periplasm] + Propionate [periplasm] → H+ [cytosol] + Propionate [cytosol] | several | - | - | -
PPAt2rpp: Propionate transport via proton symport reversible, periplasmatic | H+ [cytosol] + Propionate [cytosol] ⇌ H+ [periplasm] + Propionate [periplasm] | several | - | - | -
PPItepp: Diphosphate exporter, periplasmatic | Diphosphate [cytosol] → Diphosphate [periplasm] | several | - | - | -
PPItex: Diphosphate diffusion extracellular to periplasm | Diphosphate [extracellular space] ⇌ Diphosphate [periplasm] | several | - | - | -
PPPNtex: Phenylpropanoate diffusion extracellular to periplasm | Phenylpropanoate [extracellular space] ⇌ Phenylpropanoate [periplasm] | several | - | - | -
PRO_Ltex: L-proline diffusion extracellular to periplasm | L-proline [extracellular space] ⇌ L-proline [periplasm] | several | - | - | -
PROPAT4tepp: Transport of Proline via Pat4, periplasmatic | L-proline [periplasm] ⇌ L-proline [cytosol] | several | - | - | -
PROabcpp: L-proline transport via ABC system, periplasmatic | ATP [cytosol] + H2O [cytosol] + L-proline [periplasm] → ADP [cytosol] + H+ [cytosol] + phosphate [cytosol] + L-proline [cytosol] | several | - | - | -
PROt2pp: L proline transport in via proton symport, periplasmatic | H+ [periplasm] + L-proline [periplasm] → H+ [cytosol] + L-proline [cytosol] | several | - | - | -
PROt4pp: Na+/Proline-L Symporter, periplasmatic | Sodium [periplasm] + L-proline [periplasm] → Sodium [cytosol] + L-proline [cytosol] | several | - | - | -
PYDAMtex: Pyridoxamine diffusion extracellular to periplasm | Pyridoxamine [extracellular space] ⇌ Pyridoxamine [periplasm] | several | - | - | -
PYDAMabcpp: Pyridoxamine transport via ECF transporter, periplasmatic | ATP [cytosol] + H2O [cytosol] + Pyridoxamine [periplasm] → ADP [cytosol] + H+ [cytosol] + phosphate [cytosol] + Pyridoxamine [cytosol] | several | - | - | -
PYDXNtex: Pyridoxine diffusion extracellular to periplasm | Pyridoxine [extracellular space] ⇌ Pyridoxine [periplasm] | several | - | - | -
PYDXNabcpp: Pyridoxine transport via ECF transporter, periplasmatic | ATP [cytosol] + H2O [cytosol] + Pyridoxine [periplasm] → ADP [cytosol] + H+ [cytosol] + phosphate [cytosol] + Pyridoxine [cytosol] | several | - | - | -
PYDXtex: Pyridoxal diffusion extracellular to periplasm | Pyridoxal [extracellular space] ⇌ Pyridoxal [periplasm] | several | - | - | -
PYDXabcpp: Pyridoxal transport via ECF transporter, periplasmatic | ATP [cytosol] + H2O [cytosol] + Pyridoxal [periplasm] → ADP [cytosol] + H+ [cytosol] + phosphate [cytosol] + Pyridoxal [cytosol] | several | - | - | -
R406tex: R406 diffusion extracellular to periplasm | R406 [extracellular space] ⇌ R406 [periplasm] | several | - | - | -
R788tex: R788 (Fostamatinib) diffusion extracellular to periplasm | R788 (Fostamatinib) [extracellular space] ⇌ R788 (Fostamatinib) [periplasm] | several | - | - | -
RAFFINtex: Raffinose diffusion extracellular to periplasm | Raffinose [extracellular space] ⇌ Raffinose [periplasm] | several | - | - | -
RAFFabcpp: raffinose transport via ABC system (import), periplasmatic | ATP [cytosol] + H2O [cytosol] + Raffinose [periplasm] → ADP [cytosol] + H+ [cytosol] + phosphate [cytosol] + Raffinose [cytosol] | several | - | - | -
RIB_Dtex: D-ribose diffusion extracellular to periplasm | D-ribose [extracellular space] ⇌ D-ribose [periplasm] | several | - | - | -
RIBabcpp: D-ribose transport via ABC system, periplasmatic | ATP [cytosol] + H2O [cytosol] + D-ribose [periplasm] → ADP [cytosol] + H+ [cytosol] + phosphate [cytosol] + D-ribose [cytosol] | several | 3.6.3.17 | - | -
RIBABCtepp: D-ribose transport out via ABC system, periplasmatic | ATP [cytosol] + H2O [cytosol] + D-ribose [cytosol] → ADP [cytosol] + H+ [cytosol] + phosphate [cytosol] + D-ribose [periplasm] | several | - | - | -
RMNtex: L-Rhamnose diffusion extracellular to periplasm | L-Rhamnose [extracellular space] ⇌ L-Rhamnose [periplasm] | several | - | - | -
RMNt2pp: L-rhamnose transport via proton symport, periplasmatic | H+ [periplasm] + L-Rhamnose [periplasm] ⇌ H+ [cytosol] + L-Rhamnose [cytosol] | several | - | - | -
SALCNtex: Salicin diffusion extracellular to periplasm | Salicin [extracellular space] ⇌ Salicin [periplasm] | several | - | - | -
SALCptspp: salicin transport via PEP:Pyr PTS, periplasmatic | Phosphoenolpyruvate [cytosol] + Salicin [periplasm] → Pyruvate [cytosol] + Salicin 6-phosphate [cytosol] | several | - | - | -
SBT_Dtex: D-glucitol diffusion extracellular to periplasm | D-glucitol [extracellular space] ⇌ D-glucitol [periplasm] | several | - | - | -
SBTptspp: D sorbitol transport via PEPPyr PTS, periplasmatic | Phosphoenolpyruvate [cytosol] + D-glucitol [periplasm] → Pyruvate [cytosol] + D-Sorbitol 6-phosphate [cytosol] | several | - | - | -
SELNItex: selenite diffusion extracellular to periplasm | selenite [extracellular space] ⇌ selenite [periplasm] | several | - | - | -
SELtex: selenate diffusion extracellular to periplasm | selenate [extracellular space] ⇌ selenate [periplasm] | several | - | - | -
SER_Dtex: D-serine diffusion extracellular to periplasm | D-serine [extracellular space] ⇌ D-serine [periplasm] | several | - | - | -
DSERt2rpp: d_Serine transport via proton symport, periplasmatic | H+ [periplasm] + D-serine [periplasm] ⇌ H+ [cytosol] + D-serine [cytosol] | several | - | - | -
SER_Ltex: L-serine diffusion extracellular to periplasm | L-serine [extracellular space] ⇌ L-serine [periplasm] | several | - | - | -
r2471pp: Major Facilitator (Mfs) Tcdb:2.A.18.8.1, periplasmatic | H+ [periplasm] + L-serine [periplasm] → H+ [cytosol] + L-serine [cytosol] | several | - | - | -
r2526pp: Major Facilitator (Mfs) Tcdb:2.A.1.44.1, periplasmatic | L-serine [periplasm] ⇌ L-serine [cytosol] | several | - | - | -
SO4tex: sulfate diffusion extracellular to periplasm | sulfate [extracellular space] ⇌ sulfate [periplasm] | several | - | - | -
SO4t2pp: sulfate transport in via proton symport, periplasmatic | H+ [periplasm] + sulfate [periplasm] ⇌ H+ [cytosol] + sulfate [cytosol] | several | - | - | -
SULabcpp: sulfate transport via ABC system, periplasmatic | ATP [cytosol] + H2O [cytosol] + sulfate [periplasm] → ADP [cytosol] + H+ [cytosol] + phosphate [cytosol] + sulfate [cytosol] | several | 3.6.3.25 | - | -
SPMDtex: Spermidine diffusion extracellular to periplasm | Spermidine [extracellular space] ⇌ Spermidine [periplasm] | several | - | - | -
SPMDabcpp: spermidine transport via ABC system, periplasmatic | ATP [cytosol] + H2O [cytosol] + Spermidine [periplasm] → ADP [cytosol] + H+ [cytosol] + phosphate [cytosol] + Spermidine [cytosol] | several | 3.6.3.31 | - | -
SPMDtex2pp: spermidine excretion (cytosol to extracellular), periplasmatic | Spermidine [cytosol] → Spermidine [periplasm] | several | - | - | -
SRTNt2pp: Dopamine transport out via proton symport, periplasmatic | H+ [cytosol] + Serotonin [cytosol] → H+ [periplasm] + Serotonin [periplasm] | several | - | - | -
SRTNtex: serotonin(1+) diffusion extracellular to periplasm | Serotonin [extracellular space] ⇌ Serotonin [periplasm] | several | - | - | -
STYStex: Stachyose diffusion extracellular to periplasm | Stachyose [extracellular space] ⇌ Stachyose [periplasm] | several | - | - | -
STYSabcpp: stachyose transport via ABC system (import), periplasmatic | ATP [cytosol] + H2O [cytosol] + Stachyose [periplasm] → ADP [cytosol] + H+ [cytosol] + phosphate [cytosol] + Stachyose [cytosol] | several | - | - | -
SUCRtex: Sucrose diffusion extracellular to periplasm | Sucrose [extracellular space] ⇌ Sucrose [periplasm] | several | - | - | -
SUCptspp: sucrose transport via PEP:Pyr PTS, periplasmatic | Phosphoenolpyruvate [cytosol] + Sucrose [periplasm] → Pyruvate [cytosol] + Sucrose 6-phosphate [cytosol] | several | - | - | -
SULFACtex: sulfoacetate diffusion extracellular to periplasm | sulfoacetate [extracellular space] ⇌ sulfoacetate [periplasm] | several | - | - | -
SULFACabcpp: sulfoacetate transport via ABC system, periplasmatic | ATP [cytosol] + H2O [cytosol] + sulfoacetate [periplasm] → ADP [cytosol] + H+ [cytosol] + phosphate [cytosol] + sulfoacetate [cytosol] | several | - | - | -
TAURtex: Taurine diffusion extracellular to periplasm | Taurine [extracellular space] ⇌ Taurine [periplasm] | several | - | - | -
TAURabcpp: taurine transport via ABC system, periplasmatic | ATP [cytosol] + H2O [cytosol] + Taurine [periplasm] → ADP [cytosol] + H+ [cytosol] + phosphate [cytosol] + Taurine [cytosol] | several | 3.6.3.36 | - | -
THMtex: Thiamin diffusion extracellular to periplasm | Thiamin [extracellular space] ⇌ Thiamin [periplasm] | several | - | - | -
THMabcpp: thiamine transport via ABC system, periplasmatic | ATP [cytosol] + H2O [cytosol] + Thiamin [periplasm] → ADP [cytosol] + H+ [cytosol] + phosphate [cytosol] + Thiamin [cytosol] | several | - | - | -
THMt3pp: Thiamine Transport in via Proton Antiport, periplasmatic | H+ [cytosol] + Thiamin [periplasm] ⇌ H+ [periplasm] + Thiamin [cytosol] | several | - | - | -
THR_Ltex: L-threonine diffusion extracellular to periplasm | L-threonine [extracellular space] ⇌ L-threonine [periplasm] | several | - | - | -
THRt2rpp: L-threonine reversible transport via proton symport, periplasmatic | H+ [periplasm] + L-threonine [periplasm] ⇌ H+ [cytosol] + L-threonine [cytosol] | several | - | - | -
THYMDtex: Thymidine diffusion extracellular to periplasm | Thymidine [extracellular space] ⇌ Thymidine [periplasm] | several | - | - | -
THMDt2rpp: Thymidine Transport in via Proton Symport Reversible, periplasmatic | H+ [periplasm] + Thymidine [periplasm] ⇌ H+ [cytosol] + Thymidine [cytosol] | several | - | - | -
TREtex: Trehalose diffusion extracellular to periplasm | Trehalose [extracellular space] ⇌ Trehalose [periplasm] | several | - | - | -
TREptspp: trehalose transport via PEP:Pyr PTS, periplasmatic | Phosphoenolpyruvate [cytosol] + Trehalose [periplasm] → Pyruvate [cytosol] + alpha,alpha-Trehalose 6-phosphate [cytosol] | several | 2.7.1.69 | - | -
TRP_Ltex: L-tryptophan diffusion extracellular to periplasm | L-tryptophan [extracellular space] ⇌ L-tryptophan [periplasm] | several | - | - | -
TRPt2rpp: L-tryptophan reversible transport via proton symport, periplasmatic | H+ [periplasm] + L-tryptophan [periplasm] ⇌ H+ [cytosol] + L-tryptophan [cytosol] | several | - | - | -
TRYPTAt2pp: Tryptamine transport out via proton symport, periplasmatic | H+ [cytosol] + Tryptamine [cytosol] → H+ [periplasm] + Tryptamine [periplasm] | several | - | - | -
TRYPTAtex: Tryptamine diffusion extracellular to periplasm | Tryptamine [extracellular space] ⇌ Tryptamine [periplasm] | several | - | - | -
TSULtex: thiosulfate(2-) diffusion extracellular to periplasm | thiosulfate(2-) [extracellular space] ⇌ thiosulfate(2-) [periplasm] | several | - | - | -
TSULabcpp: thiosulfate transport via ABC system, periplasmatic | ATP [cytosol] + H2O [cytosol] + thiosulfate(2-) [periplasm] → ADP [cytosol] + H+ [cytosol] + phosphate [cytosol] + thiosulfate(2-) [cytosol] | several | 3.6.3.25 | - | -
TTDCAtex: tetradecanoate (n-C14:0) diffusion extracellular to periplasm | tetradecanoate (n-C14:0) [extracellular space] ⇌ tetradecanoate (n-C14:0) [periplasm] | several | - | - | -
TTDCAt2pp: Tetradecanoate transport via proton symport, periplasmatic | H+ [periplasm] + tetradecanoate (n-C14:0) [periplasm] → H+ [cytosol] + tetradecanoate (n-C14:0) [cytosol] | several | - | - | -
TYR_Ltex: L-tyrosine diffusion extracellular to periplasm | L-tyrosine [extracellular space] ⇌ L-tyrosine [periplasm] | several | - | - | -
TYRt2rpp: L-tyrosine reversible transport via proton symport, periplasmatic | H+ [periplasm] + L-tyrosine [periplasm] ⇌ H+ [cytosol] + L-tyrosine [cytosol] | several | - | - | -
URAtex: uracil diffusion extracellular to periplasm | uracil [extracellular space] ⇌ uracil [periplasm] | several | - | - | -
URAt2pp: uracil transport in via proton symport, periplasmatic | H+ [periplasm] + uracil [periplasm] → H+ [cytosol] + uracil [cytosol] | several | - | - | -
UREAtex: Urea diffusion extracellular to periplasm | Urea [extracellular space] ⇌ Urea [periplasm] | several | - | - | -
UREAtpp: Urea Transport via Facilitate Diffusion, periplasmatic | Urea [periplasm] ⇌ Urea [cytosol] | several | - | - | -
URItex: Uridine diffusion extracellular to periplasm | Uridine [extracellular space] ⇌ Uridine [periplasm] | several | - | - | -
URIt2rpp: Uridine Transport in via Proton Symport Reversible, periplasmatic | H+ [periplasm] + Uridine [periplasm] ⇌ H+ [cytosol] + Uridine [cytosol] | several | - | - | -
VAL_Ltex: L-valine diffusion extracellular to periplasm | L-valine [extracellular space] ⇌ L-valine [periplasm] | several | - | - | -
VALabcpp: L-valine transport via ABC system, periplasmatic | ATP [cytosol] + H2O [cytosol] + L-valine [periplasm] → ADP [cytosol] + H+ [cytosol] + phosphate [cytosol] + L-valine [cytosol] | several | - | - | -
VALt2rpp: L-valine reversible transport via proton symport, periplasmatic | H+ [periplasm] + L-valine [periplasm] ⇌ H+ [cytosol] + L-valine [cytosol] | several | - | - | -
VALt4pp: L-Valine Transport in via Sodium Symport, periplasmatic | Sodium [periplasm] + L-valine [periplasm] → Sodium [cytosol] + L-valine [cytosol] | several | - | - | -
XTSNtex: xanthosine diffusion extracellular to periplasm | xanthosine [extracellular space] ⇌ xanthosine [periplasm] | several | - | - | -
XTSNt2rpp: Xanthosine transport via proton symport (periplasm), periplasmatic | H+ [periplasm] + xanthosine [periplasm] ⇌ H+ [cytosol] + xanthosine [cytosol] | several | - | - | -
XYL_Dtex: aldehydo-D-xylose diffusion extracellular to periplasm | aldehydo-D-xylose [extracellular space] ⇌ aldehydo-D-xylose [periplasm] | several | - | - | -
XYLabcpp: D-xylose transport via ABC system, periplasmatic | ATP [cytosol] + H2O [cytosol] + aldehydo-D-xylose [periplasm] → ADP [cytosol] + H+ [cytosol] + phosphate [cytosol] + aldehydo-D-xylose [cytosol] | several | - | - | -
XYLtpp: D-Xylose Reversible Transport, periplasmatic | aldehydo-D-xylose [periplasm] ⇌ aldehydo-D-xylose [cytosol] | several | - | - | -
ZN2tex: Zinc diffusion extracellular to periplasm | Zinc [extracellular space] ⇌ Zinc [periplasm] | several | - | - | -
ZNabcpp: zinc transport via ABC system, periplasmatic | ATP [cytosol] + H2O [cytosol] + Zinc [periplasm] → ADP [cytosol] + H+ [cytosol] + phosphate [cytosol] + Zinc [cytosol] | several | 3.6.3.5 | - | -